Organism: Oryza glaberrima
Source: OglaberrimaCyc enzyme list, placed on PMN pathways by enzyme name (computationally predicted pathway/genome database)

Reaction steps:
1. ethanol + NAD+ <=> acetaldehyde + NADH + H+ (EC 1.1.1.1)
   enzyme: alcohol dehydrogenase, encoded by ORGLA11G0058300, ORGLA11G0058400, ORGLA11G0059500, ORGLA03G0063100, ORGLA03G0063200, ORGLA07G0174900, ORGLA10G0165800
2. acetaldehyde + H2O + NAD+ => acetate + NADH + 2 H+ (EC 1.2.1.3)
   no enzyme is linked to this step in the database
3. coenzyme A + acetate + ATP <=> acetyl-CoA + diphosphate + AMP (EC 6.2.1.1)
   enzyme: acetyl-CoA synthetase (AMP-forming), encoded by ORGLA04G0084500, ORGLA03G0347000, ORGLA09G0062400, ORGLA03G0139700, ORGLA03G0139800, ORGLA02G0161100

Genes (13): ORGLA11G0058300, ORGLA11G0058400, ORGLA11G0059500, ORGLA03G0063100, ORGLA03G0063200, ORGLA07G0174900, ORGLA10G0165800, ORGLA04G0084500, ORGLA03G0347000, ORGLA09G0062400, ORGLA03G0139700, ORGLA03G0139800, ORGLA02G0161100

This is the pathway ethanol degradation II

Identifier: PWY66-21
Pathway class: Ethanol Degradation
Evidence in the reference record: computational

Summary (from the reference record of this pathway):
Trees, unlike herbaceous and lower plants, seem to have constitutively high levels of alcohol dehydrogenase activity in their leaves. Ethanol, the substrate for this enzyme, has been detected in the xylem sap of poplar [PMID 16666209], and ethanol levels in the transpiration stream may rise after fermentation occurs in flooded roots. Trees may use alcohol dehydrogenase-dependent oxidative ethanol degradation to recover the carbon and energy that are invested in ethanol production [PMID 12231807]. There is good evidence for the existence of this pathway in poplar. First of all, when radiolabeled ethanol is applied to exised leaves, labeled acetate is produced [PMID 12231807]. This could be achieved using alcohol dehydrogenase (depicted in this pathway) or catalase as shown in ethanol degradation IV. Alcohol dehydrogenase activity can be detected in poplar leaves, stems, and roots [PMID 16665586, 16666209], indicating that this version of the pathway is likely to exist. In humans, this ethanol degradation pathway begins with conversion of ethanol to acetaldehyde by cytosolic alcohol dehydrogenase. The resulting acetaldehyde passes into the mitochondrial compartment where it is converted to acetate (by mitochondrial aldehyde dehydrogenase).. Plants have both cytosolic and mitochondrial aldehyde dehydrogenases [PMID 16656475] and it is not clear what subcellular movements of intermediate compounds occur in poplar. Experimental support for the last step in this pathway has also been obtained. Labeled TCA cycle intermediates can be identified during ethanol feeding experiments, which is consistent with the labeled acetate being converted to acetyl-CoA and then fed into primary metabolism [PMID 12231807]. Four distinct human ethanol degradation pathways have been described - three oxidative pathways and one nonoxidative pathway (see MetaCyc). The exact set of ethanol degradation mechanisms present in poplar trees have not yet been determined.
